Drug metabolism - other enzymes in Pseudactinobacillus ducreyi
Subsystem of 730.57 (emmamglass/PATHGENN), a genome-scale metabolic model of Pseudactinobacillus ducreyi. It holds 9 reactions and 7 genes.
The model file names no subsystems; reactions are grouped by the subsystem or pathway that their identifiers have in BiGG, VMH, KEGG or MetaCyc, so a group may be only a fragment of its pathway.
The model names genes by KEGG entries, such as hdu:HD_0979. These are probably homologs, not this organism's own genes.

- 5'-Deoxy-5-fluorocytidine + H2O + H+ ⇌ Doxifluridine + NH3 in the cytosol. 5'-deoxy-5-fluorocytidine aminohydrolase (EC 3.5.4.5), encoded by hdu:HD_0979.
- 6-Methylmercaptopurine + PRPP ⇌ 6-Methylthioinosine-5'-monophosphate + PPi + H+ in the cytosol. 6-Methylthiopurine 5'-Monophosphate Ribonucleotide:Diphosphate Phospho-D-Ribosyltransferase (EC 2.4.2.8), encoded by hdu:HD_1399.
- Mercaptopurine + PRPP ⇌ 6-Thioinosine 5'-monophosphate + PPi + H+ in the cytosol. 6-Thioinosine 5'-Monophosphate:Diphosphate Phospho-D-Ribosyltransferase (EC 2.4.2.8), encoded by hdu:HD_1399.
- H2O + NAD + 6-Thioinosine 5'-monophosphate ⇌ 6-Thioxanthine 5'-monophosphate + NADH + H+ in the cytosol. 6-thioinosine 5'-monophosphate:NAD+ oxidoreductase (EC 1.1.1.205), encoded by hdu:HD_1503.
- H2O + ATP + L-Glutamine + 6-Thioxanthine 5'-monophosphate ⇌ 6-Thioguanosine monophosphate + PPi + AMP + L-Glutamate + 3 H+ in the cytosol. 6-Thioxanthine 5'-Monophosphate:L-Glutamine Amido-Ligase (Amp-Forming) (EC 6.3.5.2), encoded by hdu:HD_1504.
- Thioguanine + PRPP ⇌ 6-Thioguanosine monophosphate + PPi + H+ in the cytosol. 6-Thioguanosine Monophosphate:Diphosphate Phospho-D-Ribosyltransferase (EC 2.4.2.8), encoded by hdu:HD_1399.
- Floxuridine + ATP ⇌ 5-Fluorodeoxyuridine monophosphate + ADP + H+ in the cytosol. ATP:5-fluorodeoxyuridine 5'-phosphotransferase (EC 2.7.1.21), encoded by hdu:HD_1473.
- 5-FU + Ribose 1-phosphate → 5-Fluorouridine + Phosphate in the cytosol. 5-fluorouridine:phosphate alpha-D-ribosyltransferase (EC 2.4.2.3), encoded by mht:D648_25300.
- 5-Fluorouridine + ATP ⇌ 5-Fluorouridine monophosphate + ADP + H+ in the cytosol. ATP:5-fluorouridine 5'-phosphotransferase (EC 2.7.1.48), encoded by hdu:HD_1660.

Genes: hdu:HD_0979, hdu:HD_1399, hdu:HD_1503, hdu:HD_1660, hdu:HD_1473, hdu:HD_1504, mht:D648_25300